EMBL GEMs Phocea massiliensis Marseille P2769: Alanine and Aspartate Metabolism
Organism: Phocea massiliensis Marseille P2769
5 reactions and 6 genes.
The model file names no subsystems; reactions are grouped by the subsystem or pathway that their identifiers have in BiGG, VMH, KEGG or MetaCyc, so a group may be only a fragment of its pathway.

1. Alanine racemase (ALAR), EC 5.1.1.1
   L-Alanine <=> D-Alanine  (cytosol)
   Genes: WP_054331466.1 or WP_054332438.1

2. Aspartate semialdehyde dehydrogenase  irreversible (ASADi), EC 1.2.1.11
   4-Phospho-L-aspartate + H+ + NADPH => L-Aspartate 4-semialdehyde + NADP+ + Phosphate  (cytosol)
   Genes: WP_071427081.1

3. L-asparaginase (ASNN), EC 3.5.1.38
   L-Asparagine + H2O => L-Aspartate + Ammonium  (cytosol)
   Genes: WP_054332299.1

4. Asparagine synthetase (ASNS2), EC 6.3.1.1
   L-Aspartate + ATP + Ammonium => AMP + L-Asparagine + H+ + Diphosphate  (cytosol)
   Genes: WP_082398585.1

5. L-aspartase (ASPT), EC 4.3.1.1
   L-Aspartate => Fumarate + Ammonium  (cytosol)
   Genes: WP_054330865.1

Genes: WP_054331466.1, WP_054332438.1, WP_071427081.1, WP_054332299.1, WP_082398585.1, WP_054330865.1